# Pentose and glucuronate interconversions - Bacillus carboniphilus
KEGG pathway bcao00040
Organism: Bacillus carboniphilus (Prokaryotes > Bacteria > Bacilli > Bacillus)
Derived from the reference map by orthology, which does not show that the pathway is active here.
Class: Metabolism > Carbohydrate metabolism

Reactions:
UDP-glucose <=> UDP-glucuronate. UDP-glucose + H2O + 2 NAD+ <=> UDP-glucuronate + 2 NADH + 2 H+ (R00286, EC 1.1.1.22). Catalysed by UDPglucose 6-dehydrogenase: LC087_11790, LC087_11875.
D-Glucose 1-phosphate => UDP-glucose. UTP + D-Glucose 1-phosphate <=> Diphosphate + UDP-glucose (R00289, EC 2.7.7.9). Catalysed by UTP--glucose-1-phosphate uridylyltransferase: galU (LC087_11855).
